# NDUFA10
Organism: Homo sapiens

Predicted complexes listed under this subunit:
1. NDUFA10, SPATA20 [hu.MAP]
2. NDUFB4, NDUFA10 [hu.MAP3]
3. NDUFB4, NDUFA10, ACAD10 [hu.MAP2]